GMP biosynthesis via salvage pathway in Gallaecimonas pentaromativorans

Class: Purine metabolism. Proteins placed by automatic annotation (unreviewed entries).

Sub-pathway: GMP from guanine
Step 1 of 1: hypoxanthine phosphoribosyltransferase (EC 2.4.2.8); xanthine phosphoribosyltransferase (EC 2.4.2.22). Genes: gpt (EDC28_10183, A0A3N1PUF3)
  IMP + diphosphate = hypoxanthine + 5-phospho-alpha-D-ribose 1-diphosphate [RHEA:17973]
  GMP + diphosphate = guanine + 5-phospho-alpha-D-ribose 1-diphosphate [RHEA:25424]
  XMP + diphosphate = xanthine + 5-phospho-alpha-D-ribose 1-diphosphate [RHEA:10800]

Not placed at a step:
Member: inosine kinase (EC 2.7.1.73). Genes: gsk (EDC28_102528, A0A3N1PN36)
  inosine + ATP = IMP + ADP + H(+) [RHEA:21140]
  guanosine + ATP = GMP + ADP + H(+) [RHEA:27710]
